GMP biosynthesis in Cohnella fermenti

Class: Purine metabolism. Proteins placed by automatic annotation (unreviewed entries).

Sub-pathway: GMP from XMP (L-Gln route)
Step 1 of 1: GMP synthase (glutamine-hydrolyzing) (EC 6.3.5.2). Genes: guaA (E6C55_13635, A0A4S4BWJ5)
  XMP + L-glutamine + ATP + H2O = GMP + L-glutamate + AMP + diphosphate + 2 H(+) [RHEA:11680]
